# Taurine and hypotaurine metabolism - Akkermansia muciniphila
KEGG pathway amu00430
Organism: Akkermansia muciniphila (Prokaryotes > Bacteria > Verrucomicrobiota > Akkermansia)
The steps and any description are KEGG's general ones. This genome's genes are matched to them by orthology.
Class: Metabolism > Metabolism of other amino acids

Reactions
* Acetyl-CoA <=> Acetyl phosphate. Acetyl-CoA + Orthophosphate <=> CoA + Acetyl phosphate (R00230, EC 2.3.1.8). Catalysed by phosphate acetyltransferase: Amuc_1428.
* L-Cysteate => Taurine. L-Cysteate <=> Taurine + CO2 (R01682, EC 4.1.1.15). Catalysed by glutamate decarboxylase: Amuc_0372.
* 3-Sulfino-L-alanine => Hypotaurine. 3-Sulfino-L-alanine <=> Hypotaurine + CO2 (R02466, EC 4.1.1.15). Catalysed by glutamate decarboxylase: Amuc_0372.
